Organism: Zea mays

Receptors in cell-cell communication lists:
- A0A1D6EZ76: listed by PlantPhoneDB; from orthologs
- A0A1D6GKA8: listed by PlantPhoneDB; from orthologs
- A0A1D6KZH0: listed by PlantPhoneDB; from orthologs
- A0A1D6M4F7: listed by PlantPhoneDB; from orthologs
- A0A1D6MY34: listed by PlantPhoneDB; from orthologs
- A0A1D6MY35: listed by PlantPhoneDB; from orthologs
- A0A1D6P4F3: listed by PlantPhoneDB; from orthologs
- A0A1D6QP94: listed by PlantPhoneDB; from orthologs
- A0A1D6QP96: listed by PlantPhoneDB; from orthologs
- A0A1R3MG86: listed by PlantPhoneDB; from orthologs
- A0A317Y0S2: listed by PlantPhoneDB; from orthologs
- A0A317YDP4: listed by PlantPhoneDB; from orthologs
- A0A317YJB0: listed by PlantPhoneDB; from orthologs
- A0A317YLZ9: listed by PlantPhoneDB; from orthologs
- A0A3L6DBM5: listed by PlantPhoneDB; from orthologs
- A0A3L6DEK8: listed by PlantPhoneDB; from orthologs
- A0A3L6DIL5: listed by PlantPhoneDB; from orthologs
- A0A3L6DJ00: listed by PlantPhoneDB; from orthologs
- A0A3L6DW82: listed by PlantPhoneDB; from orthologs
- A0A3L6E3M3: listed by PlantPhoneDB; from orthologs
- A0A3L6ET19: listed by PlantPhoneDB; from orthologs
- A0A3L6EZI4: listed by PlantPhoneDB; from orthologs
- A0A3L6FEP9: listed by PlantPhoneDB; from orthologs
- A0A3L6FGC1: listed by PlantPhoneDB; from orthologs
- A0A3L6FVT6: listed by PlantPhoneDB; from orthologs
- A0A3L6FWU6: listed by PlantPhoneDB; from orthologs
- A0A3L6G3J2: listed by PlantPhoneDB; from orthologs
- A0A3L6G417: listed by PlantPhoneDB; from orthologs
- B4F8V8: listed by PlantPhoneDB; from orthologs
- B4FVH4: listed by PlantPhoneDB; from orthologs
- B4G1L3: listed by PlantPhoneDB; from orthologs
- B6ST31: listed by PlantPhoneDB; from orthologs
- B6SV38: listed by PlantPhoneDB; from orthologs
- B6TF11: listed by PlantPhoneDB; from orthologs
- B6TSV4: listed by PlantPhoneDB; from orthologs
- B6U0R1: listed by PlantPhoneDB; from orthologs
- B6UCN1: listed by PlantPhoneDB; from orthologs
- C0HI15: listed by PlantPhoneDB; from orthologs
- C0P3B0: listed by PlantPhoneDB; from orthologs
- C0P5U5: listed by PlantPhoneDB; from orthologs
- C0PAY7: listed by PlantPhoneDB; from orthologs
- C0PBR1: listed by PlantPhoneDB; from orthologs
- C0PHE6: listed by PlantPhoneDB; from orthologs
- C4J1A4: listed by PlantPhoneDB; from orthologs
- CesA-4: listed by PlantPhoneDB; from orthologs
- HAK10: listed by PlantPhoneDB; from orthologs
- K7VIZ8: listed by PlantPhoneDB; from orthologs
- LOC100281197: listed by PlantPhoneDB; from orthologs
- LOC100285094: listed by PlantPhoneDB; from orthologs
- LOC100285980: listed by PlantPhoneDB; from orthologs
- LOC100304354: listed by PlantPhoneDB; from orthologs
- LOC103630365: listed by PlantPhoneDB; from orthologs
- LOC103631259: listed by PlantPhoneDB; from orthologs
- LOC103633057: listed by PlantPhoneDB; from orthologs
- LOC103639428: listed by PlantPhoneDB; from orthologs
- LOC542624: listed by PlantPhoneDB; from orthologs
- LOC542664: listed by PlantPhoneDB; from orthologs
- pk3: listed by PlantPhoneDB; from orthologs

Ligand: B8A2D7